Organism: Physcomitrium patens
Source: MapMan bin assignment (PLAZA 5.0)

Isopentenyl phosphate kinase (2):
- LOC112280543 (isopentenyl phosphate kinase)
- LOC112285657 (isopentenyl phosphate kinase)

Mono-/sesquiterpene-/diterpene synthase (5):
LOC112284636, Pp3c20_21880, Pp3c20_21890, Pp3c3_3120, Pp3c7_1650

Triterpenoid synthase (1):
LOC112295262

MapMan bin: Secondary metabolism > terpenoids > terpene biosynthesis
Identifier: 9.1.4
Parent bin: Secondary metabolism > terpenoids
Child terms with annotated genes: Secondary metabolism > terpenoids > terpene biosynthesis > isopentenyl phosphate kinase (2); Secondary metabolism > terpenoids > terpene biosynthesis > mono-/sesquiterpene-/diterpene synthase (5); Secondary metabolism > terpenoids > terpene biosynthesis > triterpenoid synthase (1)
